# Tyrosine metabolism - Brucella inopinata
KEGG pathway bio00350
Organism: Brucella inopinata (Prokaryotes > Bacteria > Alphaproteobacteria > Brucella)
Genes are placed on KEGG's reference pathway by orthology. The organism may not use every step.
Class: Metabolism > Amino acid metabolism

Reactions:
- L-Tyrosine <=> 3-(4-Hydroxyphenyl)pyruvate. L-Tyrosine + 2-Oxoglutarate <=> 3-(4-Hydroxyphenyl)pyruvate + L-Glutamate (R00734, EC 2.6.1.1, 2.6.1.9). Catalysed by aspartate aminotransferase: BR141012304_11211; histidinol-phosphate aminotransferase: BR141012304_10730, BR141012304_12006.
- 2-Hydroxy-5-carboxymethylmuconate semialdehyde <=> 5-Carboxymethyl-2-hydroxymuconate. 2-Hydroxy-5-carboxymethylmuconate semialdehyde + NAD+ + H2O <=> 5-Carboxymethyl-2-hydroxymuconate + NADH + H+ (R04418, EC 1.2.1.60). Catalysed by 5-carboxymethyl-2-hydroxymuconic-semialdehyde dehydrogenase: BR141012304_20937.
- 5-Carboxymethyl-2-hydroxymuconate <=> 5-Carboxy-2-oxohept-3-enedioate (R04379, EC 5.3.3.10). Catalysed by 5-carboxymethyl-2-hydroxymuconate isomerase: hpcD (BR141012304_20938).
- 3-Fumarylpyruvate => Pyruvate + Fumarate. 3-Fumarylpyruvate + H2O <=> Fumarate + Pyruvate (R01085, EC 3.7.1.20). Catalysed by fumarylpyruvate hydrolase: BR141012304_10497.
- 2-Hydroxyhepta-2,4-dienedioate => 2,4-Dihydroxyhept-2-enedioate. 2-Hydroxyhepta-2,4-dienedioate + H2O <=> 2,4-Dihydroxyhept-2-enedioate (R06897, EC 4.2.1.-). Catalysed by 2-oxo-hept-3-ene-1,7-dioate hydratase: hpaH (BR141012304_20933).
- 2,4-Dihydroxyhept-2-enedioate => Succinate semialdehyde. Succinate semialdehyde + Pyruvate <=> 2,4-Dihydroxyhept-2-enedioate (R01647, EC 4.1.2.52). Catalysed by 4-hydroxy-2-oxoheptanedioate aldolase: BR141012304_11812, hpaI (BR141012304_20932).
- Succinate semialdehyde => Succinate. Succinate semialdehyde + NAD+ + H2O <=> Succinate + NADH + H+ (R00713, EC 1.2.1.16). Catalysed by succinate-semialdehyde dehydrogenase / glutarate-semialdehyde dehydrogenase: BR141012304_11053, BR141012304_20234.
- Succinate semialdehyde => Succinate. Succinate semialdehyde + NADP+ + H2O <=> Succinate + NADPH + H+ (R00714, EC 1.2.1.16, 1.2.1.79). Catalysed by succinate-semialdehyde dehydrogenase / glutarate-semialdehyde dehydrogenase: BR141012304_11053, BR141012304_20234.
- 2-Oxohept-3-enedioate => 2,4-Dihydroxyhept-2-enedioate. 2-Oxohept-3-enedioate + H2O <=> 2,4-Dihydroxyhept-2-enedioate (R04132, EC 4.2.1.-). Catalysed by 2-oxo-hept-3-ene-1,7-dioate hydratase: hpaH.
- 3,4-Dihydroxyphenylethyleneglycol <=> 3,4-Dihydroxymandelaldehyde. 3,4-Dihydroxyphenylethyleneglycol + NAD+ <=> 3,4-Dihydroxymandelaldehyde + NADH + H+ (R04880, EC 1.1.1.1). Catalysed by S-(hydroxymethyl)glutathione dehydrogenase / alcohol dehydrogenase: BR141012304_10432; alcohol dehydrogenase, propanol-preferring: BR141012304_10340, BR141012304_11666.
